Folate metabolism in Pseudomonas aeruginosa F22031
Subsystem of AGORA2 Pseudomonas aeruginosa F22031, a genome-scale metabolic model of Pseudomonas aeruginosa F22031, version 2.01. It holds 22 reactions and 20 genes.
Reactions are grouped by the subsystem they have in other AGORA2 strains.

- chorismate + L-glutamine => 4-amino-4-deoxychorismate + L-glutamate in the cytoplasm. 4-amino-4-deoxychorismate synthase (EC 2.6.1.85), encoded by Pseudomonas_aeruginosa_F22031__.RAST.CDS.3053 or Pseudomonas_aeruginosa_F22031__.RAST.CDS.3053 or Pseudomonas_aeruginosa_F22031__.RAST.CDS.545 or Pseudomonas_aeruginosa_F22031__.RAST.CDS.5906.
- 4-amino-4-deoxychorismate => 4-Aminobenzoate + proton + Pyruvate in the cytoplasm. 4-aminobenzoate synthase (EC 4.1.3.38), encoded by Pseudomonas_aeruginosa_F22031__.RAST.CDS.4520.
- 2-Amino-4-hydroxy-6-hydroxymethyl-7,8-dihydropteridine + 4-Aminobenzoate => Dihydropteroate + Water in the cytoplasm. dihydropteroate synthase (EC 2.5.1.15), encoded by Pseudomonas_aeruginosa_F22031__.RAST.CDS.1510.
- ATP + Dihydropteroate + L-glutamate => ADP + 7,8-Dihydrofolate + proton + hydrogenphosphate in the cytoplasm. dihydrofolate synthase (EC 6.3.2.12), encoded by Pseudomonas_aeruginosa_F22031__.RAST.CDS.4364 and Pseudomonas_aeruginosa_F22031__.RAST.CDS.4364.
- 7,8-Dihydrofolate + Nicotinamide adenine dinucleotide phosphate <=> Folate + Nicotinamide adenine dinucleotide phosphate - reduced in the cytoplasm. dihydrofolate reductase (EC 1.5.1.3), encoded by Pseudomonas_aeruginosa_F22031__.RAST.CDS.4030 or Pseudomonas_aeruginosa_F22031__.RAST.CDS.2755.
- 7,8-Dihydrofolate + proton + Nicotinamide adenine dinucleotide phosphate - reduced <=> Nicotinamide adenine dinucleotide phosphate + 5,6,7,8-Tetrahydrofolate in the cytoplasm. Dihydrofolate Reductase (EC 1.5.1.3), encoded by Pseudomonas_aeruginosa_F22031__.RAST.CDS.4030 or Pseudomonas_aeruginosa_F22031__.RAST.CDS.2755.
- ATP + L-glutamate + 5,6,7,8-Tetrahydrofolate => ADP + proton + hydrogenphosphate + Tetrahydrofolyl-[Glu](2) in the cytoplasm. TetrahydrofolateL-glutamate gamma-ligase (ADP-forming) (EC 6.3.2.17), encoded by Pseudomonas_aeruginosa_F22031__.RAST.CDS.4364 and Pseudomonas_aeruginosa_F22031__.RAST.CDS.4364.
- 2-Amino-4-hydroxy-6-hydroxymethyl-7,8-dihydropteridine diphosphate + 4-Aminobenzoate => Dihydropteroate + Diphosphate in the cytoplasm. dihydropteroate synthase (EC 2.5.1.15), encoded by Pseudomonas_aeruginosa_F22031__.RAST.CDS.1510.
- 10-Formyltetrahydrofolate + ATP + 4 L-glutamate => 10-formyltetrahydrofolate-[Glu](5) + ADP + 3 Water + proton + hydrogenphosphate in the cytoplasm. Folylpolyglutamate Synthetase (10Fthf) (EC 6.3.2.17), encoded by Pseudomonas_aeruginosa_F22031__.RAST.CDS.4364 and Pseudomonas_aeruginosa_F22031__.RAST.CDS.4364.
- 7,8-dihydroneopterin 3-triphosphate(4-) + 3 Water => Dihydroneopterin + 2 proton + 3 hydrogenphosphate in the cytoplasm. alkaline phosphatase (Dihydroneopterin) (EC 3.1.3.1), encoded by Pseudomonas_aeruginosa_F22031__.RAST.CDS.4180.
- Dihydroneopterin => 2-Amino-4-hydroxy-6-hydroxymethyl-7,8-dihydropteridine + glycolaldehyde in the cytoplasm. dihydroneopterin aldolase (EC 4.1.2.25), encoded by Pseudomonas_aeruginosa_F22031__.RAST.CDS.3001.
- 2-Amino-4-hydroxy-6-hydroxymethyl-7,8-dihydropteridine + ATP => 2-Amino-4-hydroxy-6-hydroxymethyl-7,8-dihydropteridine diphosphate + AMP + proton in the cytoplasm. 2-amino-4-hydroxy-6-hydroxymethyldihydropteridine diphosphokinase (EC 2.7.6.3), encoded by Pseudomonas_aeruginosa_F22031__.RAST.CDS.1488 or Pseudomonas_aeruginosa_F22031__.RAST.CDS.3002.
- meso-2,6-Diaminoheptanedioate + Water + Nicotinamide adenine dinucleotide phosphate <=> proton + L-2-Amino-6-oxopimelate + Nicotinamide adenine dinucleotide phosphate - reduced + Ammonium in the cytoplasm. Meso-diaminopimelate D-dehydrogenase (EC 1.4.1.16), no gene assigned.
- 5-formyltetrahydrofolate(2-) + ATP => ADP + 5,10-Methenyltetrahydrofolate + hydrogenphosphate in the cytoplasm. 5-Formethyltetrahydrofolate Cyclo-Ligase (EC 6.3.3.2), encoded by Pseudomonas_aeruginosa_F22031__.RAST.CDS.2017.
- Water + 5,10-Methenyltetrahydrofolate <=> 10-Formyltetrahydrofolate + proton in the cytoplasm. Methenyltetrahydrofolate Cyclohydrolase (EC 3.5.4.9), encoded by Pseudomonas_aeruginosa_F22031__.RAST.CDS.5864 and Pseudomonas_aeruginosa_F22031__.RAST.CDS.5864.
- 10-Formyltetrahydrofolate + Water => Formate + proton + 5,6,7,8-Tetrahydrofolate in the cytoplasm. formyltetrahydrofolate deformylase (EC 3.5.1.10), encoded by Pseudomonas_aeruginosa_F22031__.RAST.CDS.2217 or Pseudomonas_aeruginosa_F22031__.RAST.CDS.1035.
- 5,10-Methylenetetrahydrofolate + Nicotinamide adenine dinucleotide phosphate <=> 5,10-Methenyltetrahydrofolate + Nicotinamide adenine dinucleotide phosphate - reduced in the cytoplasm. Methylenetetrahydrofolate Dehydrogenase (NADP) (EC 1.5.1.5), encoded by Pseudomonas_aeruginosa_F22031__.RAST.CDS.5864 and Pseudomonas_aeruginosa_F22031__.RAST.CDS.5864.
- 5-Methyltetrahydrofolate + Nicotinamide adenine dinucleotide phosphate <=> 2 proton + 5,10-Methylenetetrahydrofolate + Nicotinamide adenine dinucleotide phosphate - reduced in the cytoplasm. methylenetetrahydrofolate reductase NADPH2 (EC 1.5.1.20), encoded by Pseudomonas_aeruginosa_F22031__.RAST.CDS.2838.
- GTP + Water => Formamidopyrimidine nucleoside triphosphate in the cytoplasm. GTP 7, 8-8, 9-Dihydrolase (EC 3.5.4.16), encoded by Pseudomonas_aeruginosa_F22031__.RAST.CDS.4029 or Pseudomonas_aeruginosa_F22031__.RAST.CDS.5994 or Pseudomonas_aeruginosa_F22031__.RAST.CDS.2343.
- Formamidopyrimidine nucleoside triphosphate + Water => 2,5-Diaminopyrimidine nucleoside triphosphate + Formate + proton in the cytoplasm. Formamidopyrimidine Nucleoside Triphosphate 7, 8-8, 9-Dihydrolase (EC 3.5.4.16), encoded by Pseudomonas_aeruginosa_F22031__.RAST.CDS.4029 or Pseudomonas_aeruginosa_F22031__.RAST.CDS.5994 or Pseudomonas_aeruginosa_F22031__.RAST.CDS.2343.
- 2,5-Diaminopyrimidine nucleoside triphosphate => 2,5-Diamino-6-(5-triphosphoryl-3,4-trihydroxy-2-oxopentyl)- amino-4-oxopyrimidine in the cytoplasm. GTP 7, 8-8, 9-Dihydrolase (EC 3.5.4.16), encoded by Pseudomonas_aeruginosa_F22031__.RAST.CDS.5994 or Pseudomonas_aeruginosa_F22031__.RAST.CDS.4029 or Pseudomonas_aeruginosa_F22031__.RAST.CDS.2343.
- 7,8-dihydroneopterin 3-triphosphate(4-) + Water => 2,5-Diamino-6-(5-triphosphoryl-3,4-trihydroxy-2-oxopentyl)- amino-4-oxopyrimidine in the cytoplasm. 2-Amino-4-Hydroxy-6- (Erythro-1, 2, 3-Trihydroxypropyl) Dihydropteridine Triphosphate 7, 8-8, 9-Dihydrolase (EC 3.5.4.16), encoded by Pseudomonas_aeruginosa_F22031__.RAST.CDS.4029 or Pseudomonas_aeruginosa_F22031__.RAST.CDS.5994 or Pseudomonas_aeruginosa_F22031__.RAST.CDS.2343.